A KEGG organism pathway
Organism: Peromyscus leucopus (white-footed mouse) (Eukaryotes > Animals > Mammals > Rodents)
Projected from a reference pathway through KEGG orthologs, so not all of it need apply to this organism.

[Interactions and regulation (reference wiring, genes placed by orthology)]
114710857 [RLN1_2] activates Rxfp1.
Rxfp1 binds Gnao1, 114682025 [GNAS]/114682029 [GNAS] and Gnai3/Gnai1/Gnai2.
Gnao1 inhibits Adcy5.
Gnao1 binds Gnb1 group (Gnb1, Gnb2, Gnb3, Gnb4, Gnb5, Gng2, Gng3, Gng4, Gng5, Gng7, Gng8, Gng10, Gng11, Gng14, Gng12, Gng13, Gngt1, Gngt2, 114687039 [GNG2], 114709086 [GNG5], 114688340 [GNG10]).
Adcy5 activates 3',5'-Cyclic AMP.
3',5'-Cyclic AMP activates Prkaca/Prkacb.
Prkaca/Prkacb activates Creb1 group (Creb1, Atf2, Atf4, Creb3l3, Creb3l2, Creb3l1, Creb3, Creb3l4, Creb5, Atf6b, 114687991 [ATF4]) and Nfkbia by phosphorylation.
Creb1 group induces expression of Vegfa group (Vegfa, Vegfb, Vegfc, Vegfd).
Nfkbia dissociates from Nfkb1/Rela.
Nfkb1/Rela induces expression of Vegfa group, Nos2 and Mmp2/Mmp9.
Gnb1 group activates Pik3cd group (Pik3cd, Pik3cb, Pik3ca, Pik3r2, Pik3r1, Pik3r3).
Pik3cd group activates Phosphatidylinositol-3,4,5-trisphosphate.
Pik3cd group indirectly activates Raf1.
Phosphatidylinositol-3,4,5-trisphosphate activates Akt2/Akt3/Akt1 and Prkcz.
Prkcz indirectly activates Adcy5.
Akt2/Akt3/Akt1 activates Nos3 by phosphorylation.
Nos3 activates Nitric oxide.
Nitric oxide indirectly induces expression of Mmp1, Mmp9, Mmp2 and Mmp13.
Nitric oxide inhibits Smad2.
Smad2 induces expression of Col1a1 group (Col1a1, Col1a2, Col3a1, Col4a2, Col4a1, Col4a3, Col4a4, Col4a5, Col4a6, 114688889 [COL1A]).
Raf1 activates Map2k1/Map2k2 by phosphorylation.
Map2k1/Map2k2 activates Mapk1/Mapk3/114710523 [ERK] by phosphorylation.
Mapk1/Mapk3/114710523 [ERK] indirectly induces expression of Vegfa group, Mmp2/Mmp9 and Nos1.
114682025 [GNAS]/114682029 [GNAS] activates Adcy5.
114682025 [GNAS]/114682029 [GNAS] binds Gnb1 group.
Gnai3/Gnai1/Gnai2 binds Gnb1 group.
Mmp2 activates Edn1.
Edn1 activates Ednrb.
Ednrb binds Gnao1 and Gnai3/Gnai1/Gnai2.
Mmp9 activates Edn1.
Nos1 activates Nitric oxide.
Nos2 activates Nitric oxide.
Tgfb1 activates the complex of Tgfbr1/114690920 [TGFBR1]/114691745 [TGFBR1] + Tgfbr2.
The complex of Tgfbr1/114690920 [TGFBR1]/114691745 [TGFBR1] + Tgfbr2 activates Smad2.
114710857 [RLN1_2] activates Rxfp2.
Rxfp2 binds Gnao1 and 114682025 [GNAS]/114682029 [GNAS].
Gnao1 inhibits Adcy1 group (Adcy1, Adcy2, Adcy3, Adcy4, Adcy5, Adcy6, Adcy7, Adcy8, Adcy9).
Adcy1 group activates 3',5'-Cyclic AMP.
114682025 [GNAS]/114682029 [GNAS] activates Adcy1 group.
Insl3 activates Rxfp2.
Rln3 activates 114710804 [RXFP3].
114710804 [RXFP3] binds Gnao1, Gnai3/Gnai1/Gnai2 and Arrb2/Arrb1.
114710804 [RXFP3] indirectly activates Egfr.
Gnb1 group activates Plcb3 group (Plcb3, Plcb4, Plcb1, Plcb2).
Plcb3 group indirectly activates Prkca.
Prkca indirectly activates Nfkbia.
Prkca activates Map2k4/Map2k7 and Hras group (Hras, Kras, Nras, 114685127 [HRAS], 114688488 [HRAS], 114693493 [HRAS], 114696553 [HRAS]).
Hras group activates Raf1.
Mapk1/Mapk3/114710523 [ERK] activates Jun/Fos.
Map2k4/Map2k7 activates Mapk12 group (Mapk12, Mapk11, Mapk13, Mapk14) and Mapk9/Mapk10/Mapk8 by phosphorylation.
Mapk9/Mapk10/Mapk8 activates Jun/Fos by phosphorylation.
Mapk12 group activates Jun/Fos by phosphorylation.
Pik3cd group activates Src.
Src activates Shc1 group (Shc1, Shc2, Shc3, Shc4).
Shc1 group activates Sos1/Sos2.
Sos1/Sos2 activates Hras group.
Gnai3/Gnai1/Gnai2 inhibits Adcy1 group.
Egfr activates Grb2.
Grb2 activates Shc1 group.
Gna15 activates Plcb3 group.
Plcb3 group activates D-myo-Inositol 1,4,5-trisphosphate and Diacylglycerol.

[Genes]
Plcb3 (114680674): LOW QUALITY PROTEIN: 1-phosphatidylinositol 4,5-bisphosphate phosphodiesterase beta-3 [K05858; EC 3.1.4.11]
Vegfb (114680692): vascular endothelial growth factor B isoform X1 [K16858]
Gng13 (114681254): guanine nucleotide-binding protein G(I)/G(S)/G(O) subunit gamma-13 [K04547]
Gng8 (114681403): guanine nucleotide-binding protein G(I)/G(S)/G(O) subunit gamma-8 [K04544]
Mapk9 (114681520): mitogen-activated protein kinase 9 isoform X1 [K04440; EC 2.7.11.24]
Akt2 (114681524): RAC-beta serine/threonine-protein kinase isoform X1 [K04456; EC 2.7.11.1]
Sos1 (114681621): son of sevenless homolog 1 [K03099]
Src (114681835): proto-oncogene tyrosine-protein kinase Src isoform X1 [K05704; EC 2.7.10.2]
114682025: neuroendocrine secretory protein 55-like [K04632]
114682029: guanine nucleotide-binding protein G(s) subunit alpha isoform X1 [K04632]
Rela (114682099): transcription factor p65 [K04735]
Gng10 (114682519): guanine nucleotide-binding protein G(I)/G(S)/G(O) subunit gamma-10 [K04545]
Mapk1 (114682732): mitogen-activated protein kinase 1 [K04371; EC 2.7.11.24]
Nfkb1 (114683205): nuclear factor NF-kappa-B p105 subunit [K02580]
Gng3 (114683622): guanine nucleotide-binding protein G(I)/G(S)/G(O) subunit gamma-3 [K04540]
Shc4 (114683897): LOW QUALITY PROTEIN: SHC-transforming protein 4 [K17449]
Vegfc (114683909): vascular endothelial growth factor C [K05449]
Pik3cd (114684032): LOW QUALITY PROTEIN: phosphatidylinositol 4,5-bisphosphate 3-kinase catalytic subunit delta isoform [K00922; EC 2.7.1.153]
Shc2 (114684102): SHC-transforming protein 2 [K17447]
Prkaca (114684152): cAMP-dependent protein kinase catalytic subunit alpha isoform X1 [K04345; EC 2.7.11.11]
Rln3 (114684169): relaxin-3 [K22000]
Sos2 (114684224): son of sevenless homolog 2 isoform X1 [K03099]
114685127: GTPase HRas-like [K02833]
Gng4 (114685202): guanine nucleotide-binding protein G(I)/G(S)/G(O) subunit gamma-4 [K04541]
Tgfb1 (114685302): transforming growth factor beta-1 proprotein [K13375]
Map2k7 (114686066): LOW QUALITY PROTEIN: dual specificity mitogen-activated protein kinase kinase 7 [K04431; EC 2.7.12.2]
Gng2 (114686598): guanine nucleotide-binding protein G(I)/G(S)/G(O) subunit gamma-2 [K07826]
Gnb2 (114686769): guanine nucleotide-binding protein G(I)/G(S)/G(T) subunit beta-2 [K04537]
114687039: guanine nucleotide-binding protein G(I)/G(S)/G(O) subunit gamma-2-like [K07826]
Arrb2 (114687553): beta-arrestin-2 [K04439]
Gng14 (114687652): putative guanine nucleotide-binding protein G(I)/G(S)/G(O) subunit gamma-14 [K04347]
Insl3 (114687949): insulin-like 3 [K21999]
114687991: cyclic AMP-dependent transcription factor ATF-4 [K04374]
Map2k2 (114688121): dual specificity mitogen-activated protein kinase kinase 2 [K04369; EC 2.7.12.2]
Creb3l3 (114688126): cyclic AMP-responsive element-binding protein 3-like protein 3 isoform X1 [K09048]
Gna15 (114688171): LOW QUALITY PROTEIN: guanine nucleotide-binding protein subunit alpha-15 [K04637]
Gng7 (114688303): guanine nucleotide-binding protein G(I)/G(S)/G(O) subunit gamma-7 [K04543]
114688340: guanine nucleotide-binding protein G(I)/G(S)/G(O) subunit gamma-10 [K04545]
114688488: GTPase HRas-like [K02833]
114688889: collagen type I alpha [K06236]
Pik3r2 (114688966): phosphatidylinositol 3-kinase regulatory subunit beta isoform X1 [K02649]
Shc3 (114689488): SHC-transforming protein 3 [K17448]
Raf1 (114689636): RAF proto-oncogene serine/threonine-protein kinase isoform X1 [K04366; EC 2.7.11.1]
Creb5 (114689726): cyclic AMP-responsive element-binding protein 5 isoform X1 [K09047]
Ednrb (114690208): endothelin receptor type B [K04198]
Gnb5 (114690390): guanine nucleotide-binding protein subunit beta-5 [K04539]
Prkca (114690439): protein kinase C alpha type [K02677; EC 2.7.11.13]
Akt3 (114690660): RAC-gamma serine/threonine-protein kinase isoform X1 [K04456; EC 2.7.11.1]
114690920: TGF-beta receptor type-1 [K04674; EC 2.7.11.30]
Creb3l2 (114691010): cyclic AMP-responsive element-binding protein 3-like protein 2 [K09048]
Map2k1 (114691497): dual specificity mitogen-activated protein kinase kinase 1 isoform X2 [K04368; EC 2.7.12.2]
Nos2 (114691518): nitric oxide synthase, inducible [K13241; EC 1.14.13.39]
114691745: TGF-beta receptor type-1 [K04674; EC 2.7.11.30]
Mapk10 (114691777): mitogen-activated protein kinase 10 isoform X1 [K04440; EC 2.7.11.24]
Edn1 (114692100): endothelin-1 [K16366]
Mmp9 (114692635): matrix metalloproteinase-9 [K01403; EC 3.4.24.35]
Col1a1 (114692897): collagen alpha-1(I) chain isoform X1 [K06236]
Gngt2 (114692919): guanine nucleotide-binding protein G(I)/G(S)/G(O) subunit gamma-T2 [K04549]
Mapk12 (114693019): mitogen-activated protein kinase 12 [K04441; EC 2.7.11.24]
Mapk11 (114693020): mitogen-activated protein kinase 11 isoform X5 [K04441; EC 2.7.11.24]
Map2k4 (114693118): dual specificity mitogen-activated protein kinase kinase 4 isoform X1 [K04430; EC 2.7.12.2]
Nfkbia (114693378): NF-kappa-B inhibitor alpha [K04734]
Gng11 (114693442): guanine nucleotide-binding protein G(I)/G(S)/G(O) subunit gamma-11 [K04546]
Col1a2 (114693444): LOW QUALITY PROTEIN: collagen alpha-2(I) chain [K06236]
114693493: GTPase HRas-like [K02833]
Gngt1 (114693495): guanine nucleotide-binding protein G(T) subunit gamma-T1 [K04548]
Pik3cb (114693559): phosphatidylinositol 4,5-bisphosphate 3-kinase catalytic subunit beta isoform [K00922; EC 2.7.1.153]
Hras (114693595): GTPase HRas isoform X1 [K02833]
Jun (114693768): transcription factor AP-1 [K04448]
Adcy1 (114693962): adenylate cyclase type 1 [K08041; EC 4.6.1.1]
Atf4 (114694285): cyclic AMP-dependent transcription factor ATF-4 [K04374]
Gnao1 (114694517): guanine nucleotide-binding protein G(o) subunit alpha isoform X1 [K04534]
Mmp2 (114694533): LOW QUALITY PROTEIN: 72 kDa type IV collagenase [K01398; EC 3.4.24.24]
Smad2 (114694883): mothers against decapentaplegic homolog 2 [K04500]
Col4a2 (114695104): collagen alpha-2(IV) chain isoform X1 [K06237]
Col4a1 (114695105): collagen alpha-1(IV) chain isoform X1 [K06237]
Pik3ca (114695335): phosphatidylinositol 4,5-bisphosphate 3-kinase catalytic subunit alpha isoform [K00922; EC 2.7.1.153]
Gnb4 (114695341): guanine nucleotide-binding protein subunit beta-4 [K04538]
Adcy2 (114696121): adenylate cyclase type 2 isoform X1 [K08042; EC 4.6.1.1]
Col4a3 (114696435): collagen alpha-3(IV) chain [K06237]
Col4a4 (114696436): collagen alpha-4(IV) chain [K06237]
114696553: GTPase HRas-like [K02833]
Adcy3 (114697107): adenylate cyclase type 3 isoform X1 [K08043; EC 4.6.1.1]
Adcy8 (114697724): adenylate cyclase type 8 isoform X1 [K08048; EC 4.6.1.1]
Fos (114698038): proto-oncogene c-Fos [K04379]
Prkacb (114698264): cAMP-dependent protein kinase catalytic subunit beta isoform X1 [K04345; EC 2.7.11.11]
Gng5 (114698273): guanine nucleotide-binding protein G(I)/G(S)/G(O) subunit gamma-5 [K04542]
Col4a5 (114698332): collagen alpha-5(IV) chain isoform X1 [K06237]
Col4a6 (114698334): collagen alpha-6(IV) chain [K06237]
Nras (114698582): GTPase NRas [K07828]
Arrb1 (114698703): beta-arrestin-1 isoform X1 [K04439]
Rxfp2 (114699157): relaxin receptor 2 [K04307]
Mapk8 (114699348): mitogen-activated protein kinase 8 isoform X1 [K04440; EC 2.7.11.24]
Nos1 (114699651): nitric oxide synthase, brain isoform X2 [K13240; EC 1.14.13.39]
Creb3l1 (114699702): cyclic AMP-responsive element-binding protein 3-like protein 1 [K09048]
Gnai3 (114699988): guanine nucleotide-binding protein G(i) subunit alpha [K04630]
Nos3 (114700088): nitric oxide synthase, endothelial [K13242; EC 1.14.13.39]
Rxfp1 (114700484): relaxin receptor 1 isoform X1 [K04306]
Atf2 (114700827): cyclic AMP-dependent transcription factor ATF-2 isoform X1 [K04450]
Gng12 (114700920): guanine nucleotide-binding protein G(I)/G(S)/G(O) subunit gamma-12 [K04347]
Tgfbr1 (114702344): TGF-beta receptor type-1 isoform X1 [K04674; EC 2.7.11.30]
Akt1 (114703046): RAC-alpha serine/threonine-protein kinase [K04456; EC 2.7.11.1]
Creb3 (114703207): cyclic AMP-responsive element-binding protein 3 [K09048]
Plcb4 (114703666): 1-phosphatidylinositol 4,5-bisphosphate phosphodiesterase beta-4 isoform X2 [K05858; EC 3.1.4.11]
Plcb1 (114703672): 1-phosphatidylinositol 4,5-bisphosphate phosphodiesterase beta-1 isoform X1 [K05858; EC 3.1.4.11]
Pik3r1 (114703850): phosphatidylinositol 3-kinase regulatory subunit alpha isoform X1 [K02649]
Mapk3 (114704332): mitogen-activated protein kinase 3 [K04371; EC 2.7.11.24]
Adcy5 (114704841): LOW QUALITY PROTEIN: adenylate cyclase type 5 [K08045; EC 4.6.1.1]
Tgfbr2 (114704977): TGF-beta receptor type-2 isoform X1 [K04388; EC 2.7.11.30]
Creb1 (114705057): cyclic AMP-responsive element-binding protein 1 isoform X1 [K05870]
Col3a1 (114705256): collagen alpha-1(III) chain [K19720]
Vegfa (114705300): vascular endothelial growth factor A isoform X1 [K05448]
Egfr (114705532): epidermal growth factor receptor isoform X1 [K04361; EC 2.7.10.1]
Vegfd (114705711): vascular endothelial growth factor D isoform X1 [K05449]
Atf6b (114705847): cyclic AMP-dependent transcription factor ATF-6 beta isoform X1 [K09049]
Plcb2 (114705921): 1-phosphatidylinositol 4,5-bisphosphate phosphodiesterase beta-2 [K05858; EC 3.1.4.11]
Mapk13 (114706162): mitogen-activated protein kinase 13 [K04441; EC 2.7.11.24]
Mapk14 (114706165): mitogen-activated protein kinase 14 isoform X1 [K04441; EC 2.7.11.24]
Pik3r3 (114706924): phosphatidylinositol 3-kinase regulatory subunit gamma isoform X1 [K02649]
Grb2 (114707024): growth factor receptor-bound protein 2 [K04364]
Insl5 (114707479): insulin-like peptide INSL5 [K22001]
Shc1 (114707889): SHC-transforming protein 1 isoform X1 [K06279]
Creb3l4 (114707907): cyclic AMP-responsive element-binding protein 3-like protein 4 [K09048]
Mmp1 (114708012): interstitial collagenase [K01388; EC 3.4.24.7]
Mmp13 (114708023): collagenase 3 [K07994; EC 3.4.24.-]
Gnai1 (114708228): guanine nucleotide-binding protein G(i) subunit alpha-1 [K04630]
Prkcz (114708277): LOW QUALITY PROTEIN: protein kinase C zeta type [K18952; EC 2.7.11.13]
Gnb1 (114708288): guanine nucleotide-binding protein G(I)/G(S)/G(T) subunit beta-1 [K04536]
Kras (114708477): GTPase KRas isoform X2 [K07827]
Adcy7 (114708501): LOW QUALITY PROTEIN: adenylate cyclase type 7 [K08047; EC 4.6.1.1]
Adcy6 (114708522): adenylate cyclase type 6 isoform X1 [K08046; EC 4.6.1.1]
Adcy4 (114708701): adenylate cyclase type 4 [K08044; EC 4.6.1.1]
Gnb3 (114708827): guanine nucleotide-binding protein G(I)/G(S)/G(T) subunit beta-3 isoform X1 [K07825]
114709086: guanine nucleotide-binding protein G(I)/G(S)/G(O) subunit gamma-5-like [K04542]
114710523: mitogen-activated protein kinase 1-like [K04371; EC 2.7.11.24]
Adcy9 (114710615): adenylate cyclase type 9 isoform X1 [K08049; EC 4.6.1.1]
114710804: relaxin family peptide receptor 3 [K08397]
114710857: LOW QUALITY PROTEIN: prorelaxin 1-like [K21998]
Gnai2 (114710969): guanine nucleotide-binding protein G(i) subunit alpha-2 [K04630]

[Compounds on the reference map, across all species]
Calcium cation; Diacylglycerol; Nitric oxide; 3',5'-Cyclic AMP; D-myo-Inositol 1,4,5-trisphosphate; Phosphatidylinositol-3,4,5-trisphosphate

The pathway described above: Relaxin signaling pathway - Peromyscus leucopus (white-footed mouse)
KEGG pathway pleu04926
Class: Organismal Systems > Endocrine system

Human relaxin-2 ("relaxin"), originally identified as a peptidic hormone of pregnancy, is now known to exert a range of pleiotropic effects including vasodilatory, anti-fibrotic and angiogenic effects in both males and females. It belongs to the so-called relaxin peptide family which includes the insulin-like peptides INSL3 and INSL5, and relaxin-3 (H3) as well as relaxin. INSL3 has clearly defined specialist roles in male and female reproduction, relaxin-3 is primarily a neuropeptide involved in stress and metabolic control, and INSL5 is widely distributed particularly in the gastrointestinal tract. These members of relaxin peptide family exert such effects binding to different kinds of receptors, classified as relaxin family peptide (RXFP) receptors: RXFP1, RXFP2, RXFP3, and RXFP4. These G protein-coupled receptors predominantly bind relaxin, INSL3, relaxin-3, and INSL-5, respectively. RXFP1 activates a wide spectrum of signaling pathways to generate second messengers that include cAMP and nitric oxide, whereas RXFP2 activates a subset of these pathways. Both RXFP3 and RXFP4 inhibit cAMP production, and RXFP3 activate MAP kinases.

[Related pathways]
MAPK signaling pathway; Calcium signaling pathway; cAMP signaling pathway; NF-kappa B signaling pathway; PI3K-Akt signaling pathway; Vascular smooth muscle contraction; TGF-beta signaling pathway; VEGF signaling pathway
